Galactose metabolism in Citrus sinensis

Class: Carbohydrate metabolism. Proteins placed by automatic annotation (unreviewed entries).

Member: UDP-glucose 4-epimerase (EC 5.1.3.2). Genes: CISIN_1g040584mg (A0A067DC97)
  UDP-alpha-D-glucose = UDP-alpha-D-galactose [RHEA:22168]
Other members. Genes: CISIN_1g016208mg (A0A067FMC4)
